A KEGG organism pathway
Organism: Leucoraja erinaceus (little skate) (Eukaryotes > Animals > other Vertebrates > Cartilaginous fishes)
Projected from a reference pathway through KEGG orthologs, so not all of it need apply to this organism.

[Interactions and regulation (reference wiring, genes placed by orthology)]
- Key: -> activation, -| inhibition, => induced expression, =| repressed expression, --- binding, -+- dissociation, ..> indirect effect, -/- lost interaction, ... state change.
- prdx4 -| 129702043 [XIAP]
- 129702043 [XIAP] -| casp7; traf4a
- casp7 -| btf3/btf3l4; lmnb1/lmnb2/129712529 [LMNB]; eif5; parp1
- traf4a -> 129697414 [MAP3K5]/si:ch211-1i11.3
- 129697414 [MAP3K5]/si:ch211-1i11.3 -> mapk10/mapk8b/129701740 [JNK] (indirect effect)
- mapk10/mapk8b/129701740 [JNK] -> jun (phosphorylation)
- jun => dusp10/129694443 [DUSP10]
- dusp10/129694443 [DUSP10] -| mapk10/mapk8b/129701740 [JNK]
- eif2ak3 -> 129713924 [ATF4]
- 129713924 [ATF4] -| 129702043 [XIAP] (repression)
- 129695061 [HTRA2] -| 129702043 [XIAP]
- 129698865 [CASP8] -> casp7
- egfra -> 129694991 [KRAS]/129707662 [KRAS]
- 129694991 [KRAS]/129707662 [KRAS] -> braf
- braf -> mapk1
- the complex of stk3 + sav1 + lats1/lats2 -| 129702043 [XIAP] (repression)
- atm -> tp63
- atr -> tp63
- traf6 -> the complex of tab2 + map3k7
- map3k7 -> map2k7 (phosphorylation)
- map2k7 -> mapk10/mapk8b/129701740 [JNK] (phosphorylation)

[Genes]
- btf3 (129695315): nascent polypeptide-associated complex subunit beta [K01527]
- btf3l4 (129700935): nascent polypeptide-associated complex subunit beta [K01527]
- apaf1 (129707730): apoptotic protease-activating factor 1 isoform X1 [K02084]
- boka (129703464): Bcl-2-related ovarian killer protein [K02561]
- traf6 (129705871): TNF receptor-associated factor 6 isoform X1 [K03175; EC 2.3.2.27]
- eif5 (129700263): eukaryotic translation initiation factor 5 [K03262]
- prdx4 (129702795): peroxiredoxin-4 [K03386; EC 1.11.1.24]
- egfra (129710134): epidermal growth factor receptor isoform X1 [K04361; EC 2.7.10.1]
- braf (129706249): serine/threonine-protein kinase B-raf isoform X1 [K04365; EC 2.7.11.1]
- mapk1 (129709053): mitogen-activated protein kinase 1 [K04371; EC 2.7.11.24]
- 129713924: cyclic AMP-dependent transcription factor ATF-4 [K04374]
- casp7 (129704033): caspase-7 [K04397; EC 3.4.22.60]
- 129698865: caspase-8-like isoform X1 [K04398; EC 3.4.22.61]
- tab2 (129699346): TGF-beta-activated kinase 1 and MAP3K7-binding protein 2 [K04404]
- stk3 (129696052): LOW QUALITY PROTEIN: serine/threonine-protein kinase 3 [K04412]
- 129697414: LOW QUALITY PROTEIN: mitogen-activated protein kinase kinase kinase 5-like [K04426; EC 2.7.11.25]
- si:ch211-1i11.3 (129709625): LOW QUALITY PROTEIN: mitogen-activated protein kinase kinase kinase 5 [K04426; EC 2.7.11.25]
- map3k7 (129697362): mitogen-activated protein kinase kinase kinase 7 isoform X1 [K04427; EC 2.7.11.25]
- map2k7 (129714404): dual specificity mitogen-activated protein kinase kinase 7 isoform X1 [K04431; EC 2.7.12.2]
- mapk10 (129699899): mitogen-activated protein kinase 10 isoform X1 [K04440; EC 2.7.11.24]
- 129701740: mitogen-activated protein kinase 9 isoform X1 [K04440; EC 2.7.11.24]
- mapk8b (129712993): mitogen-activated protein kinase 8 isoform X1 [K04440; EC 2.7.11.24]
- jun (129700980): transcription factor AP-1 [K04448]
- 129702043: E3 ubiquitin-protein ligase XIAP-like isoform X1 [K04725; EC 2.3.2.27]
- aifm1 (129702246): apoptosis-inducing factor 1, mitochondrial isoform X1 [K04727; EC 1.-.-.-]
- atm (129698126): LOW QUALITY PROTEIN: serine-protein kinase ATM [K04728; EC 2.7.11.1]
- tspo (129706095): translocator protein [K05770]
- mfn2 (129711562): mitofusin-2 [K06030; EC 3.6.5.-]
- atr (129703311): serine/threonine-protein kinase ATR [K06640; EC 2.7.11.1]
- lmnb1 (129695784): lamin-B1 [K07611]
- lmnb2 (129711026): lamin-B2 [K07611]
- 129712529: lamin B [K07611]
- 129694991: GTPase KRas [K07827]
- 129707662: GTPase KRas [K07827]
- 129708149: mitochondrial Rho GTPase 1 isoform X1 [K07870; EC 3.6.5.-]
- 129695061: LOW QUALITY PROTEIN: serine protease HTRA2, mitochondrial-like [K08669; EC 3.4.21.108]
- 129698706: cytochrome c [K08738]
- 129711636: cytochrome c [K08738]
- lats1 (129696948): serine/threonine-protein kinase LATS1 [K08791; EC 2.7.11.1]
- lats2 (129698099): LOW QUALITY PROTEIN: serine/threonine-protein kinase LATS2 [K08791; EC 2.7.11.1]
- eif2ak3 (129702561): LOW QUALITY PROTEIN: eukaryotic translation initiation factor 2-alpha kinase 3 [K08860; EC 2.7.11.1]
- traf4a (129710886): TNF receptor-associated factor 4 [K09848]
- tp63 (129703437): tumor protein p63 [K10149]
- birc6 (129699814): LOW QUALITY PROTEIN: baculoviral IAP repeat-containing protein 6 [K10586; EC 2.3.2.23]
- sav1 (129700528): scaffold protein salvador [K16686]
- dnm1l (129706151): dynamin-1-like protein isoform X1 [K17065; EC 3.6.5.5]
- 129694443: dual specificity protein phosphatase 10-like [K20216; EC 3.1.3.16, 3.1.3.48]
- dusp10 (129699758): dual specificity protein phosphatase 10 [K20216; EC 3.1.3.16, 3.1.3.48]
- parp1 (129697683): poly [ADP-ribose] polymerase 1 [K24070; EC 2.4.2.30]

Name of this pathway: Apoptosis - fly - Leucoraja erinaceus (little skate)
KEGG pathway leri04214
Class: Cellular Processes > Cell growth and death
